Organism: Streptomyces cyaneogriseus subsp. noncyanogenus. Proteins placed by automatic annotation (unreviewed entries).

Member: galactokinase (EC 2.7.1.6). Genes: galK (TU94_13755, A0A0C5FQU3)
  alpha-D-galactose + ATP = alpha-D-galactose 1-phosphate + ADP + H(+) [RHEA:13553]
Member: UDP-glucose--hexose-1-phosphate uridylyltransferase (EC 2.7.7.12). Genes: TU94_13765 (A0A0C5G2J1)
  alpha-D-galactose 1-phosphate + UDP-alpha-D-glucose = alpha-D-glucose 1-phosphate + UDP-alpha-D-galactose [RHEA:13989]
Member: UDP-glucose 4-epimerase (EC 5.1.3.2). Genes: TU94_13760 (A0A0C5FXI2), TU94_11205 (A0A0C5G0E6)
  UDP-alpha-D-glucose = UDP-alpha-D-galactose [RHEA:22168]

Pathway: galactose metabolism (carbohydrate metabolism) in Streptomyces cyaneogriseus subsp. noncyanogenus.
